# Tryptophan metabolism - Bacillus nitratireducens
KEGG pathway bnt00380
Organism: Bacillus nitratireducens (Prokaryotes > Bacteria > Bacilli > Bacillus)
Derived from the reference map by orthology, which does not show that the pathway is active here.
Class: Metabolism > Amino acid metabolism

Tryptophan metabolism, tryptophan => kynurenine => 2-aminomuconate (module M00038, partly present):
1) L-Tryptophan => L-Formylkynurenine. L-Tryptophan + Oxygen <=> L-Formylkynurenine (R00678, EC 1.13.11.11). Catalysed by tryptophan 2,3-dioxygenase: kynA (GSN03_13345).
2) L-Formylkynurenine => L-Kynurenine. L-Formylkynurenine + H2O <=> Formate + L-Kynurenine (R01959, EC 3.5.1.9). Catalysed by arylformamidase: kynB (GSN03_13350).
3) L-Kynurenine => 3-Hydroxy-L-kynurenine. Reaction R01960. No gene is listed for this step.
4) 3-Hydroxy-L-kynurenine => 3-Hydroxyanthranilate. 3-Hydroxy-L-kynurenine + H2O <=> 3-Hydroxyanthranilate + L-Alanine (R02668, EC 3.7.1.3). Catalysed by kynureninase: kynU (GSN03_13355).
5) 3-Hydroxyanthranilate => 2-Amino-3-carboxymuconate semialdehyde. 3-Hydroxyanthranilate + Oxygen <=> 2-Amino-3-carboxymuconate semialdehyde (R02665, EC 1.13.11.6). Catalysed by 3-hydroxyanthranilate 3,4-dioxygenase: nbaC (GSN03_10120).
6) 2-Amino-3-carboxymuconate semialdehyde => 2-Aminomuconate semialdehyde. 2-Amino-3-carboxymuconate semialdehyde <=> 2-Aminomuconate semialdehyde + CO2 (R04323, EC 4.1.1.45). Catalysed by aminocarboxymuconate-semialdehyde decarboxylase: GSN03_10125.
7) 2-Aminomuconate semialdehyde => 2-Aminomuconate. 2-Aminomuconate semialdehyde + NAD+ + H2O <=> 2-Aminomuconate + H+ + NADH (R03889, EC 1.2.1.32). Catalysed by aminomuconate-semialdehyde/2-hydroxymuconate-6-semialdehyde dehydrogenase: GSN03_10135.

Further reactions:
* Anthranilate => 3-Hydroxyanthranilate. Anthranilate + FADH2 + Oxygen <=> 3-Hydroxyanthranilate + FAD + H2O (R09517, EC 1.14.14.8). Catalysed by anthranilate 3-monooxygenase (FAD) / 4-hydroxyphenylacetate 3-monooxygenase: GSN03_10105.
* 3-Hydroxyanthranilate => Cinnavalininate. 2 3-Hydroxyanthranilate + 4 Oxygen <=> Cinnavalininate + 2 Superoxide + 2 Hydrogen peroxide + 2 H+ (R02670, EC 1.11.1.6). Catalysed by catalase: katB (GSN03_05945), GSN03_14570, GSN03_22735.
* Indole-3-acetaldehyde => Indole-3-acetate. Indole-3-acetaldehyde + NAD+ + H2O <=> Indole-3-acetate + NADH + H+ (R02678, EC 1.2.1.3). Catalysed by aldehyde dehydrogenase (NAD+): GSN03_06520, GSN03_13660, dhaS (GSN03_16805), GSN03_27000.
* L-Tryptophan => Indolepyruvate. L-Tryptophan + H2O + Oxygen <=> Indolepyruvate + Ammonia + Hydrogen peroxide (R00677, EC 1.4.3.2). Catalysed by L-amino-acid oxidase: GSN03_09425, GSN03_09860.
* (Indol-3-yl)acetamide => Indole-3-acetate. (Indol-3-yl)acetamide + H2O <=> Indole-3-acetate + Ammonia (R03096, EC 3.5.1.4). Catalysed by amidase: GSN03_09405, GSN03_13240.
* L-Formylkynurenine => Formylanthranilate. L-Formylkynurenine + H2O <=> Formylanthranilate + L-Alanine (R03936, EC 3.7.1.3). Catalysed by kynureninase: kynU.
* Formylanthranilate => Anthranilate. Formylanthranilate + H2O <=> Formate + Anthranilate (R00988, EC 3.5.1.9). Catalysed by arylformamidase: kynB.
* L-Kynurenine => Anthranilate. L-Kynurenine + H2O <=> Anthranilate + L-Alanine (R00987, EC 3.7.1.3). Catalysed by kynureninase: kynU.
* 3-Hydroxykynurenamine => 4,8-Dihydroxyquinoline. 3-Hydroxykynurenamine + Oxygen <=> 4,8-Dihydroxyquinoline + Ammonia + Hydrogen peroxide (R04907, EC 1.4.3.4). Catalysed by monoamine oxidase: GSN03_09425, GSN03_09860.
* 2-Oxoadipate => Glutaryl-CoA. 2-Oxoadipate + CoA + NAD+ <=> Glutaryl-CoA + CO2 + NADH + H+ (R01933, EC 1.2.1.-). Catalysed by dihydrolipoyl dehydrogenase: lpdA (GSN03_18780), lpdA (GSN03_19765); 2-oxoglutarate dehydrogenase E2 component (dihydrolipoamide succinyltransferase): odhB (GSN03_06410).
* Acetoacetyl-CoA => Acetyl-CoA. 2 Acetyl-CoA <=> CoA + Acetoacetyl-CoA (R00238, EC 2.3.1.9). Catalysed by acetyl-CoA C-acetyltransferase: GSN03_17090, GSN03_19055, GSN03_25620.
* 5-Hydroxy-N-formylkynurenine => 5-Hydroxykynurenine. 5-Hydroxy-N-formylkynurenine + H2O <=> 5-Hydroxykynurenine + Formate (R04911, EC 3.5.1.9). Catalysed by arylformamidase: kynB.
* 5-Hydroxykynurenamine => 4,6-Dihydroxyquinoline. 5-Hydroxykynurenamine + H2O + Oxygen <=> 4,6-Dihydroxyquinoline + Ammonia + Hydrogen peroxide + H2O (R04908, EC 1.4.3.4). Catalysed by monoamine oxidase: GSN03_09425, GSN03_09860.
* Serotonin => 5-Hydroxyindoleacetaldehyde. Serotonin + H2O + Oxygen <=> 5-Hydroxyindoleacetaldehyde + Ammonia + Hydrogen peroxide (R02908, EC 1.4.3.4). Catalysed by monoamine oxidase: GSN03_09425, GSN03_09860.
* 5-Hydroxyindoleacetaldehyde => 5-Hydroxyindoleacetate. 5-Hydroxyindoleacetaldehyde + NAD+ + H2O <=> 5-Hydroxyindoleacetate + H+ + NADH (R04903, EC 1.2.1.3). Catalysed by aldehyde dehydrogenase (NAD+): GSN03_06520, GSN03_13660, dhaS, GSN03_27000.
* Melatonin => 6-Hydroxymelatonin. Melatonin + [Reduced NADPH---hemoprotein reductase] + Oxygen <=> 6-Hydroxymelatonin + [Oxidized NADPH---hemoprotein reductase] + H2O (R03629, EC 1.14.14.1). Catalysed by cytochrome P450 / NADPH-cytochrome P450 reductase: cypD (GSN03_15235).
* Tryptamine => Indole-3-acetaldehyde. Tryptamine + H2O + Oxygen <=> Indole-3-acetaldehyde + Ammonia + Hydrogen peroxide (R02173, EC 1.4.3.4). Catalysed by monoamine oxidase: GSN03_09425, GSN03_09860.
